IMP biosynthesis via de novo pathway in Aeromicrobium fastidiosum

Class: Purine metabolism. Proteins placed by automatic annotation (unreviewed entries).

Sub-pathway: IMP from 5-formamido-1-(5-phospho-D-ribosyl)imidazole-4-carboxamide
Step 1 of 1: IMP cyclohydrolase (EC 3.5.4.10); phosphoribosylaminoimidazolecarboxamide formyltransferase (EC 2.1.2.3). Genes: purH (ESP62_014540, A0A641AIT1)
  IMP + H2O = 5-formamido-1-(5-phospho-D-ribosyl)imidazole-4-carboxamide [RHEA:18445]
  (6R)-10-formyltetrahydrofolate + 5-amino-1-(5-phospho-beta-D-ribosyl)imidazole-4-carboxamide = 5-formamido-1-(5-phospho-D-ribosyl)imidazole-4-carboxamide + (6S)-5,6,7,8-tetrahydrofolate [RHEA:22192]

Sub-pathway: N(1)-(5-phospho-D-ribosyl)glycinamide from 5-phospho-alpha-D-ribose 1-diphosphate
Step 1 of 2: amidophosphoribosyltransferase (EC 2.4.2.14). Genes: purF (ESP62_006670, A0A641ATJ9)
  5-phospho-beta-D-ribosylamine + L-glutamate + diphosphate = 5-phospho-alpha-D-ribose 1-diphosphate + L-glutamine + H2O [RHEA:14905]
Step 2 of 2: phosphoribosylamine--glycine ligase (EC 6.3.4.13). Genes: purD (ESP62_006545, A0A641AS98)
  5-phospho-beta-D-ribosylamine + glycine + ATP = N(1)-(5-phospho-beta-D-ribosyl)glycinamide + ADP + phosphate + H(+) [RHEA:17453]

Sub-pathway: N(2)-formyl-N(1)-(5-phospho-D-ribosyl)glycinamide from N(1)-(5-phospho-D-ribosyl)glycinamide (10-formyl THF route)
Step 1 of 1: phosphoribosylglycinamide formyltransferase 1 (EC 2.1.2.2). Genes: purN (ESP62_014545, A0A641AIB0)
  N(1)-(5-phospho-beta-D-ribosyl)glycinamide + (6R)-10-formyltetrahydrofolate = N(2)-formyl-N(1)-(5-phospho-beta-D-ribosyl)glycinamide + (6S)-5,6,7,8-tetrahydrofolate + H(+) [RHEA:15053]

Sub-pathway: 5-amino-1-(5-phospho-D-ribosyl)imidazole from N(2)-formyl-N(1)-(5-phospho-D-ribosyl)glycinamide
Step 1 of 2: phosphoribosylformylglycinamidine synthase (EC 6.3.5.3). Genes: purS (ESP62_006570, A0A641ARW5), purL (ESP62_006635, A0A641AV16)
  N(2)-formyl-N(1)-(5-phospho-beta-D-ribosyl)glycinamide + L-glutamine + ATP + H2O = 2-formamido-N(1)-(5-O-phospho-beta-D-ribosyl)acetamidine + L-glutamate + ADP + phosphate + H(+) [RHEA:17129]
Step 1 of 2: phosphoribosylformylglycinamidine synthase (EC 6.3.5.3); glutaminase (EC 3.5.1.2). Genes: purQ (ESP62_006575, A0A641AV06)
  N(2)-formyl-N(1)-(5-phospho-beta-D-ribosyl)glycinamide + L-glutamine + ATP + H2O = 2-formamido-N(1)-(5-O-phospho-beta-D-ribosyl)acetamidine + L-glutamate + ADP + phosphate + H(+) [RHEA:17129]
  L-glutamine + H2O = L-glutamate + NH4(+) [RHEA:15889]
Step 2 of 2: phosphoribosylformylglycinamidine cyclo-ligase (EC 6.3.3.1). Genes: purM (ESP62_006675, A0A641AVJ8)
  2-formamido-N(1)-(5-O-phospho-beta-D-ribosyl)acetamidine + ATP = 5-amino-1-(5-phospho-beta-D-ribosyl)imidazole + ADP + phosphate + H(+) [RHEA:23032]

Sub-pathway: 5-amino-1-(5-phospho-D-ribosyl)imidazole-4-carboxylate from 5-amino-1-(5-phospho-D-ribosyl)imidazole (N5-CAIR route)
Step 1 of 2: 5-(carboxyamino)imidazole ribonucleotide synthase (EC 6.3.4.18). Genes: purK (ESP62_017955, A0A641AIN3)
  5-amino-1-(5-phospho-beta-D-ribosyl)imidazole + hydrogencarbonate + ATP = 5-carboxyamino-1-(5-phospho-D-ribosyl)imidazole + ADP + phosphate + 2 H(+) [RHEA:19317]
Step 2 of 2: 5-(carboxyamino)imidazole ribonucleotide mutase (EC 5.4.99.18). Genes: purE (ESP62_017960, A0A641AKA5)
  5-carboxyamino-1-(5-phospho-D-ribosyl)imidazole + H(+) = 5-amino-1-(5-phospho-D-ribosyl)imidazole-4-carboxylate [RHEA:13193]

Sub-pathway: 5-amino-1-(5-phospho-D-ribosyl)imidazole-4-carboxamide from 5-amino-1-(5-phospho-D-ribosyl)imidazole-4-carboxylate
Step 1 of 2: phosphoribosylaminoimidazolesuccinocarboxamide synthase (EC 6.3.2.6). Genes: purC (ESP62_006560, A0A641AVH8)
  5-amino-1-(5-phospho-D-ribosyl)imidazole-4-carboxylate + L-aspartate + ATP = (2S)-2-[5-amino-1-(5-phospho-beta-D-ribosyl)imidazole-4-carboxamido]succinate + ADP + phosphate + 2 H(+) [RHEA:22628]
Step 2 of 2: adenylosuccinate lyase (EC 4.3.2.2). Genes: ESP62_006550 (A0A641ARS8)
  N(6)-(1,2-dicarboxyethyl)-AMP = fumarate + AMP [RHEA:16853]
  (2S)-2-[5-amino-1-(5-phospho-beta-D-ribosyl)imidazole-4-carboxamido]succinate = 5-amino-1-(5-phospho-beta-D-ribosyl)imidazole-4-carboxamide + fumarate [RHEA:23920]

Sub-pathway: formate from 10-formyl-5,6,7,8-tetrahydrofolate
Step 1 of 1: formyltetrahydrofolate deformylase (EC 3.5.1.10). Genes: purU (ESP62_014445, A0A641AJL4), purU (ESP62_005255, A0A641ARL5)
  (6R)-10-formyltetrahydrofolate + H2O = (6S)-5,6,7,8-tetrahydrofolate + formate + H(+) [RHEA:19833]
